MAPK cascade
Organism: Rattus norvegicus. WikiPathways WP422.
This pathway was inferred from Homo sapiens pathway WP422.gpml (WP422_r137226) with a 94.0% conversion rate.
Classified as: mitogen activated protein kinase signaling pathway

The MAPK cascades are central signaling pathways that regulate a wide variety of stimulated cellular processes, including proliferation, differentiation, apoptosis and stress response. Therefore, dysregulation, or improper functioning of these cascades, is involved in the induction and progression of diseases such as cancer, diabetes, autoimmune diseases, and developmental abnormalities.

Proteins on this pathway have targeted assays available via the CPTAC Assay Portal

Steps of the pathway (the order is not curated; it follows the arrows of the diagram):
1. RTKs (Grb2:Sos2:Sos1 complex) => (Nras, AABR07039356.1 (Hrasl1), Rras, KRAS)
2. (Nras, AABR07039356.1 (Hrasl1), Rras, KRAS) -> (Map3k3, Map3k1, Map3k12, Map3k2) (dashed line)
3. (Nras, AABR07039356.1 (Hrasl1), Rras, KRAS) -> (Araf, Braf, Raf1 {P at Thr491})
4. (Map3k3, Map3k1, Map3k12, Map3k2) -> (Map2k1 {P at Ser222, P at Ser218}, Map2k2 {P at Ser222, P at Ser226})
5. (Map3k3, Map3k1, Map3k12, Map3k2) -> Map2k7
6. (Map3k3, Map3k1, Map3k12, Map3k2) -> Map2k6
7. (Map2k1 {P at Ser222, P at Ser218}, Map2k2 {P at Ser222, P at Ser226}) -> (Mapk1 {P at Thr185, P at Tyr187}, MAPK3 {P at Thr202, P at Tyr204})
8. (Mapk1 {P at Thr185, P at Tyr187}, MAPK3 {P at Thr202, P at Tyr204}) -> (Elk1, Map2, Mbp)
9. (Elk1, Map2, Mbp) -> Growth and mitogenesis (dashed line)
10. Map2k7 -> Map2k4
11. Map2k4 -> Mapk10
12. Mapk10 -> Jun
13. Jun -> [Apoptosis] (dashed line)
14. Map2k6 -> (Mapk14, Mapk12)
15. (Mapk14, Mapk12) -> [Apoptosis] (dashed line)
16. (Araf, Braf, Raf1 {P at Thr491}) -> (Map2k1 {P at Ser222, P at Ser218}, Map2k2 {P at Ser222, P at Ser226})
17. Gq -> Plcb3
18. Plcb3 -> (Nras, AABR07039356.1 (Hrasl1), Rras, KRAS) (dashed line)
19. Gb and Gg -> (Nras, AABR07039356.1 (Hrasl1), Rras, KRAS) (dashed line)
20. Gi -> RapGAPII
21. Rasa3 -> (Nras, AABR07039356.1 (Hrasl1), Rras, KRAS)
22. (Map2k4, Map2k3) -> (Mapk14, Mapk12)
23. Sipa1 -> Activated Rap1GAP (also taking part, side not shown in the drawing: GTP)
24. Activated Rap1GAP -| (Nras, AABR07039356.1 (Hrasl1), Rras, KRAS)
25. Activated Rap1GAP -> Sipa1 + GDP

Also drawn, without a connecting line: Lamtor3

Gene products (33): Mapk14, Jun, Nras, Map2k7, Map3k3, Map3k1, Elk1, Map2, Map2k4, Hrasl1, Map3k12, Mapk10, Mbp, Mapk12, Map2k6, Sipa1, Rasa3, Rras, Kras, Map3k2, Map2k3, Plcb3, Grb2, Sos2, Sos1, Araf, Braf, Raf1, Map2k1, Mapk1, MAPK3, Lamtor3, Map2k2

Small molecules: GTP, GDP

Linked pathways: Apoptosis
Diagram labels: Stress activated pathway; p38 MAPK pathway; RTKs; Scaffold; Nucleus
Notes on components:
- Sipa1: not confirmed SwissProt ID - mu: SPA1 MOUSE
References:
- Plotnikov A et al. (2011) The MAPK cascades: signaling components, nuclear roles and mechanisms of nuclear translocation. Biochim Biophys Acta. PMID 21167873
- Orton RJ et al. (2008) Computational modelling reveals feedback redundancy within the epidermal growth factor receptor/extracellular-signal regulated kinase signalling pathway. IET Syst Biol. PMID 18681747